AGORA2 Exiguobacterium undae ERR2221363: Reactions with no subsystem
Organism: Exiguobacterium undae ERR2221363
11 reactions and 20 genes.

reaction | equation | compartment | EC | gene rule | PMID
ATPS4: ATP synthase (four protons for one ATP) | ADP [cytosol] + 4 H+ [extracellular space] + phosphate [cytosol] => ATP [cytosol] + H2O [cytosol] + 3 H+ [cytosol] | several | 3.6.3.14 | unknown gene and ERR2221363.contigs.RAST.CDS.1312 and ERR2221363.contigs.RAST.CDS.1309 and ERR2221363.contigs.RAST.CDS.1310 and unknown genes and ERR2221363.contigs.RAST.CDS.1313 and ERR2221363.contigs.RAST.CDS.1311 and unknown gene | -
CYTBD: cytochrome oxidase bd (ubiquinol-8: 2 protons) | 2 H+ [cytosol] + 0.5 O2 [cytosol] + Ubiquinol-8 [cytosol] => H2O [cytosol] + 2 H+ [extracellular space] + Ubiquinone-8 [cytosol] | several | 1.10.3.14 | (ERR2221363.contigs.RAST.CDS.2847 and ERR2221363.contigs.RAST.CDS.2848) or unknown genes and ERR2221363.contigs.RAST.CDS.2710 and unknown genes and ERR2221363.contigs.RAST.CDS.777 and ERR2221363.contigs.RAST.CDS.776 and unknown genes | -
HYD1: hydrogenase (ubiquinone-8: 2 protons) | Hydrogen [cytosol] + 2 H+ [cytosol] + Ubiquinone-8 [cytosol] => 2 H+ [extracellular space] + Ubiquinol-8 [cytosol] | several | 1.12.99.6 | unknown genes and ERR2221363.contigs.RAST.CDS.2847 | -
NADH5: NADH dehydrogenase (ubiquinone-8 ) | H+ + NADH + Ubiquinone-8 => NAD+ + Ubiquinol-8 | cytosol | 1.6.5.3 | ERR2221363.contigs.RAST.CDS.2550 or ERR2221363.contigs.RAST.CDS.2559 | -
NADH9: NADH dehydrogenase (demethylmenaquinone-8 & 0 protons) | 2-Demethylmenaquinone 8 + H+ + NADH => 2-Demethylmenaquinol 8 + NAD+ | cytosol | 1.6.5.3 | ERR2221363.contigs.RAST.CDS.2559 or ERR2221363.contigs.RAST.CDS.2550 | -
CYO1b: cytochrome-c oxidase (2 protons) | 2 Ferrocytochrome C + 2 H+ + 0.5 O2 => 2 Ferricytochrome c + H2O | cytosol | 1.9.3.1 | ERR2221363.contigs.RAST.CDS.2877 or (ERR2221363.contigs.RAST.CDS.2142 or ERR2221363.contigs.RAST.CDS.2880) or ERR2221363.contigs.RAST.CDS.2878 or ERR2221363.contigs.RAST.CDS.2879 | -
CYOR3: Cytochrome-c reductase (menaquinol 7: 3 protons) | 2 Ferricytochrome c [cytosol] + H+ [cytosol] + Menaquinol 7 [cytosol] <=> 2 Ferrocytochrome C [cytosol] + 3 H+ [extracellular space] + Menaquinone 7 [cytosol] | several | 1.10.2.2 | ERR2221363.contigs.RAST.CDS.3078 and ERR2221363.contigs.RAST.CDS.3079 and ERR2221363.contigs.RAST.CDS.3077 | -
CYOO3: cytochrome-c oxidase (H+/e- = 2) | 2 Ferrocytochrome C [cytosol] + 6 H+ [cytosol] + 0.5 O2 [cytosol] => 2 Ferricytochrome c [cytosol] + H2O [cytosol] + 4 H+ [extracellular space] | several | 1.9.3.1 | ERR2221363.contigs.RAST.CDS.2879 and ERR2221363.contigs.RAST.CDS.2878 and ERR2221363.contigs.RAST.CDS.2877 and (ERR2221363.contigs.RAST.CDS.2142 or ERR2221363.contigs.RAST.CDS.2880) | -
CYTBD2: cytochrome oxidase bd (menaquinol-8: 2 protons) | 2 H+ [cytosol] + Menaquinol 8 [cytosol] + 0.5 O2 [cytosol] => H2O [cytosol] + 2 H+ [extracellular space] + Menaquinone 8 [cytosol] | several | 1.10.3.12 | ERR2221363.contigs.RAST.CDS.2847 or ERR2221363.contigs.RAST.CDS.2848 or ERR2221363.contigs.RAST.CDS.2710 | -
NADH10: NADH dehydrogenase (menaquinone-8 & 0 protons) | H+ + Menaquinone 8 + NADH => Menaquinol 8 + NAD+ | cytosol | 1.6.5.3 | ERR2221363.contigs.RAST.CDS.2550 or ERR2221363.contigs.RAST.CDS.2559 | -
bio1 | 0.0030965 10-Formyltetrahydrofolate + 0.0030965 2-Demethylmenaquinone 8 + 0.0030965 5-Methyltetrahydrofolate + 0.0030965 acyl carrier protein + 0.025011 Peptidoglycan polymer (n subunits) + 0.0030965 Adenosylcobalamin + 0.42793 L-alanine + 0.0030965 S-Adenosyl-L-methionine + 0.2467 L-arginine + 0.20083 L-asparagine + 0.20083 L-aspartate + 40.1102 ATP + 0.0030965 calcium(2+) + 0.0030965 Chloride + 0.010648 cardiolipin (tetraoctadecanoyl, n-C18:0) + 0.010648 cardiolipin (14-methyl-hexadecanoyl, anteiso-C17) + 0.010648 cardiolipin (15-methyl-hexadecanoyl, iso-C17) + 0.0030965 CoA + 0.0030965 Co2+ + 0.084104 CTP + 0.0030965 Cu2+ + 0.076147 L-cysteine + 0.016978 dATP + 0.015064 dCTP + 0.015064 dGTP + DNA replication + 0.016978 dTTP + 0.0030965 FAD + 0.0030965 Fe2+ + 0.0030965 Fe3+ + 0.21909 L-glutamine + 0.21909 L-glutamate + 0.50987 Glycine + 0.001806 glycerol teichoic acid (n=45), linked, unsubstituted + 0.001806 glycerol teichoic acid (n=45), linked, D-ala substituted + 0.001806 glycerol teichoic acid (n=45), linked, glucose substituted + 0.0030965 Reduced glutathione + 0.13541 GTP + 35.5403 H2O + 0.079264 L-histidine + 0.2418 L-isoleucine + 0.0030965 potassium + 0.37539 L-leucine + 0.28544 L-lysine + 0.1278 L-methionine + 0.0030965 magnesium + 0.0030965 Mn2+ + 0.0030965 Menaquinone 8 + 0.0030965 NAD+ + 0.0030965 NADP+ + 0.010648 phosphatidylethanolamine (dioctadecanoyl, n-C18:0) + 0.010648 Phosphatidylethanolamine (14-methyl-hexadecanoyl, anteiso-C17) + 0.010648 Phosphatidylethanolamine (15-methyl-hexadecanoyl, iso-C17) + 0.010648 Phosphatidylglycerol (dioctadecanoyl, n-C18:0) + 0.010648 Phosphatidylglycerol (14-methyl-hexadecanoyl, anteiso-C17) + 0.010648 Phosphatidylglycerol (15-methyl-hexadecanoyl, iso-C17) + 0.15452 L-phenylalanine + 0.0030965 Protoheme + 0.18435 L-proline + Protein biosynthesis + 0.0030965 Putrescine + 0.0030965 Pyridoxal 5-phosphate + 0.0030965 Ubiquinone-8 + 0.0030965 Riboflavin + RNA transcription + 0.17946 L-serine + 0.0030965 Siroheme + 0.0030965 sulfate + 0.0030965 Spermidine + 0.001885 minor teichoic acid (acetylgalactosamine glucose phosphate, n=30) + 0.0030965 5,6,7,8-Tetrahydrofolate + 0.0030965 Thiamine diphosphate + 0.21107 L-threonine + 0.047202 L-tryptophan + 0.12068 L-tyrosine + 0.025011 Undecaprenyl diphosphate + 0.090832 UTP + 0.35223 L-valine + 0.0030965 Zinc => 0.025011 Peptidoglycan polymer (n-1 subunits) + 40 ADP + 0.0030965 apoprotein + Produced biomass + 0.0030965 Cobinamide + 0.0030965 5,6-Dimethylbenzimidazole + 40 H+ + 39.9969 phosphate + 0.4846 Diphosphate | cytosol | - | - | -